# Glyoxylate and dicarboxylate metabolism - Ostrea edulis (European flat oyster)
KEGG pathway oed00630
Organism: Ostrea edulis (European flat oyster) (Eukaryotes > Animals > other Protostomes > Mollusks)
Derived from the reference map by orthology, which does not show that the pathway is active here.
Class: Metabolism > Carbohydrate metabolism

[Propanoyl-CoA metabolism, propanoyl-CoA => succinyl-CoA (module M00741, complete in this genome)]
1) Propanoyl-CoA => (S)-Methylmalonyl-CoA. ATP + Propanoyl-CoA + HCO3- <=> ADP + Orthophosphate + (S)-Methylmalonyl-CoA (R01859, EC 6.4.1.3). Catalysed by propionyl-CoA carboxylase alpha subunit: 125658767; propionyl-CoA carboxylase beta subunit: 130050365.
2) (S)-Methylmalonyl-CoA => (R)-Methylmalonyl-CoA. (R)-Methylmalonyl-CoA <=> (S)-Methylmalonyl-CoA (R02765, EC 5.1.99.1). Catalysed by methylmalonyl-CoA/ethylmalonyl-CoA epimerase: 125650369.
3) (R)-Methylmalonyl-CoA <=> Succinyl-CoA (R00833, EC 5.4.99.2). Catalysed by methylmalonyl-CoA mutase: 125665895.

[Photorespiration (module M00532, partly present)]
1) D-Ribulose 1,5-bisphosphate => 2-Phosphoglycolate + 3-Phospho-D-glycerate. Reaction R03140. No gene is listed for this step.
2) 2-Phosphoglycolate => Glycolate. 2-Phosphoglycolate + H2O <=> Glycolate + Orthophosphate (R01334, EC 3.1.3.18). Catalysed by phosphoglycolate phosphatase: 125674081, 125675996.
3) Glycolate + Oxygen <=> Glyoxylate + Hydrogen peroxide. Reaction R00475. No gene is listed for this step.
4) Hydrogen peroxide => Oxygen. 2 Hydrogen peroxide <=> Oxygen + 2 H2O (R00009, EC 1.11.1.6). Catalysed by catalase: 125673004, 125674405.
5) From the product of step 3: Glyoxylate + L-Glutamate => 2-Oxoglutarate + Glycine. Glycine + 2-Oxoglutarate <=> Glyoxylate + L-Glutamate (R00372, EC 2.6.1.44). Catalysed by alanine-glyoxylate transaminase / (R)-3-amino-2-methylpropionate-pyruvate transaminase: 125667419; alanine-glyoxylate transaminase / serine-glyoxylate transaminase / serine-pyruvate transaminase: 125646124.
* Alternative to step 5: Glyoxylate => Glycine. L-Alanine + Glyoxylate <=> Pyruvate + Glycine (R00369, EC 2.6.1.44). Catalysed by alanine-glyoxylate transaminase / (R)-3-amino-2-methylpropionate-pyruvate transaminase: 125667419; alanine-glyoxylate transaminase / serine-glyoxylate transaminase / serine-pyruvate transaminase: 125646124.
6) Glycine => L-Serine. 5,10-Methylenetetrahydrofolate + Glycine + H2O <=> Tetrahydrofolate + L-Serine (R00945, EC 2.1.2.1). Catalysed by glycine hydroxymethyltransferase: 125646235, 125669693.
7) L-Serine + Glyoxylate <=> Hydroxypyruvate + Glycine (R00588, EC 2.6.1.45). Catalysed by alanine-glyoxylate transaminase / serine-glyoxylate transaminase / serine-pyruvate transaminase: 125646124.
8) Hydroxypyruvate => D-Glycerate. D-Glycerate + NAD+ <=> Hydroxypyruvate + NADH + H+ (R01388, EC 1.1.1.81). Catalysed by glyoxylate/hydroxypyruvate reductase: 125681566, 125681895, 125683420, 125683427, 125683439. Alternatively: D-Glycerate + NADP+ <=> Hydroxypyruvate + NADPH + H+ (R01392, EC 1.1.1.79, 1.1.1.81). Catalysed by glyoxylate/hydroxypyruvate reductase: 125681566, 125681895, 125683420, 125683427, 125683439.
9) D-Glycerate => 3-Phospho-D-glycerate. Reaction R01514. No gene is listed for this step.
10) From the product of step 7: Glycine => Ammonia. Glycine + Tetrahydrofolate + NAD+ <=> 5,10-Methylenetetrahydrofolate + Ammonia + CO2 + NADH + H+ (R01221, EC 1.4.1.27). Catalysed by dihydrolipoyl dehydrogenase: 125655615; glycine cleavage system T protein (aminomethyltransferase): 125654428; glycine cleavage system H protein: 125666597.

[Glyoxylate cycle (module M00012, partly present)]
1) Acetyl-CoA + Oxaloacetate <=> Citrate. Citrate + CoA <=> Acetyl-CoA + H2O + Oxaloacetate (R00351, EC 2.3.3.1). Catalysed by citrate synthase: 125666250.
2) Citrate <=> cis-Aconitate. Citrate <=> cis-Aconitate + H2O (R01325, EC 4.2.1.3). Catalysed by aconitate hydratase: 125661323, 130053934.
3) cis-Aconitate <=> Isocitrate. Isocitrate <=> cis-Aconitate + H2O (R01900, EC 4.2.1.3). Catalysed by aconitate hydratase: 125661323, 130053934.
4) Isocitrate => Glyoxylate. Reaction R00479. No gene is listed for this step.
5) Acetyl-CoA + Glyoxylate => (S)-Malate. Reaction R00472 or R00473 then R10612. No gene is listed for this step.
6) (S)-Malate <=> Oxaloacetate. (S)-Malate + NAD+ <=> Oxaloacetate + NADH + H+ (R00342, EC 1.1.1.37). Catalysed by malate dehydrogenase: 125652736; malate dehydrogenase: 125674369.

[Further reactions]
* Acetyl-CoA => Acetoacetyl-CoA. 2 Acetyl-CoA <=> CoA + Acetoacetyl-CoA (R00238, EC 2.3.1.9). Catalysed by acetyl-CoA C-acetyltransferase: 125673615, 125675776.
* (2S)-Ethylmalonyl-CoA <=> (2R)-Ethylmalonyl-CoA (R09979, EC 5.1.99.1). Catalysed by methylmalonyl-CoA/ethylmalonyl-CoA epimerase: 125650369.
* Glycolate <=> Glyoxylate. Glycolate + NADP+ <=> Glyoxylate + NADPH + H+ (R00465, EC 1.1.1.79). Catalysed by glyoxylate/hydroxypyruvate reductase: 125681566, 125681895, 125683420, 125683427, 125683439.
* L-Glutamate => L-Glutamine. ATP + L-Glutamate + Ammonia <=> ADP + Orthophosphate + L-Glutamine (R00253, EC 6.3.1.2). Catalysed by glutamine synthetase: 125677243, 125680374, 125682073, 125682074.
* D-Glycerate => 2-Phospho-D-glycerate. D-Glycerate + ATP <=> 2-Phospho-D-glycerate + ADP (R08572, EC 2.7.1.165). Catalysed by glycerate 2-kinase: 125656984.
* Acetate => Acetyl-CoA. ATP + Acetate + CoA <=> AMP + Diphosphate + Acetyl-CoA (R00235, EC 6.2.1.1). Catalysed by acetyl-CoA synthetase: 125650307, 125668472.
* 4-Hydroxy-2-oxoglutarate <=> Pyruvate + Glyoxylate (R00470, EC 4.1.3.16). Catalysed by 4-hydroxy-2-oxoglutarate aldolase: 125657514.
* N-Formylderivatives => Formate. L-Formylkynurenine + H2O <=> Formate + L-Kynurenine (R01959, EC 3.5.1.9). Catalysed by arylformamidase: 125673089.

[Modules complete in this genome]
* Propanoyl-CoA metabolism, propanoyl-CoA => succinyl-CoA (M00741)
